A KEGG organism pathway
Organism: Saimiri boliviensis boliviensis (Bolivian squirrel monkey) (Eukaryotes > Animals > Mammals > Primates)
Projected from a reference pathway through KEGG orthologs, so not all of it need apply to this organism.

Interactions and regulation (reference wiring, genes placed by orthology)
* Leukotriene B4/8(S)-HETE activates PPARA by phosphorylation.
* 9-cis-Retinoic acid activates RXRA/RXRB/RXRG by phosphorylation.
* The complex of PPARA + RXRA/RXRB/RXRG induces expression of HMGCS2/HMGCS1, APOA1, APOA2, APOC3, APOA5, PLTP, ME3/ME1, SCD5/SCD, FADS2, 101042921 [CYP7A1], 101037790 [CYP8B1], NR1H3, DBI/101053856 [DBI], FABP1, SLC27A1/SLC27A4, LPL, ACSL1 group (ACSL1, ACSL5, ACSL4, ACSL3, ACSL6, ACSBG2, ACSBG1), EHHADH, 101042627 [CYP4A]/101050377 [CYP4A], ACAA1, SCP2, ACOX3/ACOX1/ACOX2, CPT1A/CPT1B/CPT1C, CPT2, ACADM, ANGPTL4 and UCP1.
* The complex of PPARD + RXRA/RXRB/RXRG induces expression of FABP3, CPT1A/CPT1B/CPT1C, ACADL, LPL, ACOX3/ACOX1/ACOX2, ANGPTL4, UCP1, ILK and PDPK1.
* 9(S)-HODE/13(S)-HODE activates PPARG by phosphorylation.
* The complex of PPARG + RXRA/RXRB/RXRG induces expression of SCD5/SCD, NR1H3, 101029011 [CYP27A1], SLC27A1/SLC27A4, CD36, LPL, OLR1, ACSL1 group, CPT1A/CPT1B/CPT1C, ANGPTL4, PLIN1 group (PLIN1, PLIN2, PLIN4, PLIN5), FABP4, ADIPOQ, SORBS1, MMP1, UCP1, PCK2/PCK1, AQP7 and GK2/GK.

Genes
* NR1H3 (101027381): oxysterols receptor LXR-alpha isoform X1 [K08536]
* PCK2 (101027719): phosphoenolpyruvate carboxykinase [GTP], mitochondrial [K01596; EC 4.1.1.32]
* PPARG (101028278): peroxisome proliferator-activated receptor gamma [K08530]
* ACSL1 (101028636): long-chain-fatty-acid--CoA ligase 1 isoform X2 [K01897; EC 6.2.1.3]
* 101029011: cholestanetriol 26-monooxygenase [K00488; EC 1.14.15.15]
* ILK (101029493): integrin-linked protein kinase isoform X1 [K06272; EC 2.7.11.1]
* ACOX3 (101029701): peroxisomal acyl-coenzyme A oxidase 3 [K00232; EC 1.3.3.6]
* GK2 (101030586): glycerol kinase 2 [K00864; EC 2.7.1.30]
* GK (101030588): glycerol kinase isoform X2 [K00864; EC 2.7.1.30]
* ACSL5 (101031622): LOW QUALITY PROTEIN: long-chain-fatty-acid--CoA ligase 5 [K01897; EC 6.2.1.3]
* ADIPOQ (101031769): adiponectin [K07296]
* FABP7 (101031838): fatty acid-binding protein, brain [K08756]
* PPARD (101031846): peroxisome proliferator-activated receptor delta [K04504]
* PPARA (101032215): peroxisome proliferator-activated receptor alpha [K07294]
* PDPK1 (101032521): 3-phosphoinositide-dependent protein kinase 1 [K06276; EC 2.7.11.1]
* PLTP (101032882): phospholipid transfer protein [K08761]
* SLC27A1 (101032922): long-chain fatty acid transport protein 1 isoform X1 [K08745; EC 6.2.1.-]
* SLC27A5 (101033269): bile acyl-CoA synthetase isoform X1 [K08748; EC 6.2.1.7]
* CPT2 (101033529): carnitine O-palmitoyltransferase 2, mitochondrial [K08766; EC 2.3.1.21]
* ACSL4 (101033719): long-chain-fatty-acid--CoA ligase 4 isoform X2 [K01897; EC 6.2.1.3]
* ACADL (101034499): LOW QUALITY PROTEIN: long-chain specific acyl-CoA dehydrogenase, mitochondrial [K00255; EC 1.3.8.8]
* PCK1 (101035593): phosphoenolpyruvate carboxykinase, cytosolic [GTP] isoform X2 [K01596; EC 4.1.1.32]
* ACOX1 (101036109): peroxisomal acyl-coenzyme A oxidase 1 isoform X1 [K00232; EC 1.3.3.6]
* SLC27A2 (101036410): very long-chain acyl-CoA synthetase [K08746; EC 6.2.1.-, 6.2.1.3]
* SCP2 (101036680): non-specific lipid-transfer protein [K08764; EC 2.3.1.176]
* SCD5 (101037223): stearoyl-CoA desaturase 5 [K00507; EC 1.14.19.1]
* SLC27A4 (101037455): long-chain fatty acid transport protein 4 [K08745; EC 6.2.1.-]
* 101037790: sterol 12-alpha-hydroxylase [K07431; EC 1.14.14.139]
* ME3 (101038368): NADP-dependent malic enzyme, mitochondrial isoform X4 [K00029; EC 1.1.1.40]
* APOA1 (101038607): apolipoprotein A-I [K08757]
* SORBS1 (101038807): sorbin and SH3 domain-containing protein 1 isoform X1 [K06086]
* PLIN1 (101039003): perilipin-1 [K08768]
* ME1 (101039119): NADP-dependent malic enzyme [K00029; EC 1.1.1.40]
* PLIN4 (101039532): perilipin-4 [K20254]
* APOC3 (101039658): apolipoprotein C-III [K08759]
* PLIN2 (101039699): perilipin-2 [K17284]
* PLIN5 (101039862): LOW QUALITY PROTEIN: perilipin-5 [K20255]
* APOA5 (101040202): apolipoprotein A-V [K09025]
* RXRG (101040247): retinoic acid receptor RXR-gamma isoform X1 [K08526]
* RXRB (101040304): retinoic acid receptor RXR-beta isoform X1 [K08525]
* ACSL3 (101041309): long-chain-fatty-acid--CoA ligase 3 [K01897; EC 6.2.1.3]
* SCD (101042428): acyl-CoA desaturase [K00507; EC 1.14.19.1]
* 101042627: long-chain fatty acid omega-monooxygenase [K07425; EC 1.14.14.80]
* FABP1 (101042765): fatty acid-binding protein, liver [K08750]
* 101042921: cholesterol 7alpha-monooxygenase [K00489; EC 1.14.14.23]
* FABP4 (101042952): fatty acid-binding protein, adipocyte [K08753]
* CD36 (101043591): platelet glycoprotein 4 [K06259]
* FABP5 (101043609): fatty acid-binding protein, epidermal [K08754]
* CPT1C (101043828): carnitine O-palmitoyltransferase 1, brain isoform [K19524; EC 2.3.1.21]
* HMGCS2 (101043858): hydroxymethylglutaryl-CoA synthase, mitochondrial [K01641; EC 2.3.3.10]
* RXRA (101044148): retinoic acid receptor RXR-alpha [K08524]
* OLR1 (101044203): oxidized low-density lipoprotein receptor 1 [K08763]
* ACSL6 (101044212): long-chain-fatty-acid--CoA ligase 6 isoform X1 [K01897; EC 6.2.1.3]
* UCP1 (101044613): mitochondrial brown fat uncoupling protein 1 [K08769]
* CPT1A (101044692): carnitine O-palmitoyltransferase 1, liver isoform [K08765; EC 2.3.1.21]
* CPT1B (101045068): carnitine O-palmitoyltransferase 1, muscle isoform isoform X1 [K19523; EC 2.3.1.21]
* FABP2 (101045794): fatty acid-binding protein, intestinal [K08751]
* DBI (101046845): acyl-CoA-binding protein isoform X3 [K08762]
* FABP6 (101047918): gastrotropin [K08755]
* SLC27A6 (101048142): long-chain fatty acid transport protein 6 [K08749]
* ACADM (101048274): medium-chain specific acyl-CoA dehydrogenase, mitochondrial [K00249; EC 1.3.8.7]
* AQP7 (101049021): aquaporin-7 isoform X1 [K08771]
* ACSBG2 (101049112): long-chain-fatty-acid--CoA ligase ACSBG2 [K15013; EC 6.2.1.3]
* EHHADH (101049266): peroxisomal bifunctional enzyme [K07514; EC 4.2.1.17, 1.1.1.35, 5.3.3.8]
* ANGPTL4 (101049427): angiopoietin-related protein 4 [K08767]
* ACSBG1 (101049877): long-chain-fatty-acid--CoA ligase ACSBG1 isoform X1 [K15013; EC 6.2.1.3]
* LPL (101050033): lipoprotein lipase [K01059; EC 3.1.1.34]
* HMGCS1 (101050199): hydroxymethylglutaryl-CoA synthase, cytoplasmic [K01641; EC 2.3.3.10]
* 101050377: long-chain fatty acid omega-monooxygenase [K07425; EC 1.14.14.80]
* FABP3 (101051224): fatty acid-binding protein, heart [K08752]
* APOA2 (101051228): apolipoprotein A-II [K08758]
* MMP1 (101051246): interstitial collagenase [K01388; EC 3.4.24.7]
* FADS2 (101051429): fatty acid desaturase 2 [K10226; EC 1.14.19.3]
* ACOX2 (101051802): peroxisomal acyl-coenzyme A oxidase 2 [K10214; EC 1.17.99.3]
* ACAA1 (101052252): 3-ketoacyl-CoA thiolase, peroxisomal [K07513; EC 2.3.1.16]
* 101053856: diazepam-binding inhibitor-like 5 [K08762]

Compounds on the reference map, across all species
Leukotriene B4; 13(S)-HODE; 9(S)-HODE; 8(S)-HETE; 9-cis-Retinoic acid

The pathway described above: PPAR signaling pathway - Saimiri boliviensis boliviensis (Bolivian squirrel monkey)
KEGG pathway sbq03320
Class: Organismal Systems > Endocrine system

Peroxisome proliferator-activated receptors (PPARs) are nuclear hormone receptors that are activated by fatty acids and their derivatives. PPAR has three subtypes (PPARalpha, beta/delta, and gamma) showing different expression patterns in vertebrates. Each of them is encoded in a separate gene and binds fatty acids and eicosanoids. PPARalpha plays a role in the clearance of circulating or cellular lipids via the regulation of gene expression involved in lipid metabolism in liver and skeletal muscle. PPARbeta/delta is involved in lipid oxidation and cell proliferation. PPARgamma promotes adipocyte differentiation to enhance blood glucose uptake.

Related pathways
* Fatty acid degradation; Primary bile acid biosynthesis; Glycerophospholipid metabolism; Adipocytokine signaling pathway
